AGORA2 Stenotrophomonas rhizophila PCA13: Propanoate metabolism
Organism: Stenotrophomonas rhizophila PCA13
15 reactions and 13 genes.

1. 2-Hydroxybutyrate:NAD+ Oxidoreductase, EC 1.1.1.27
   2-Hydroxybutyrate + NAD+ <-> 2-Oxobutanoate + H+ + NADH  (cytosol)
   Genes: g.245260.CDS.1296
   Rhea 36374; KEGG R01000; MetaNetX MNXR94796

2. Acetoacetyl Coenzyme A:Acetate Coa-Transferase, EC 6.2.1.16
   Acetoacetate + ATP + CoA -> Acetoacetyl-CoA + AMP + Diphosphate  (cytosol)
   Genes: unknown gene and g.245260.CDS.2296
   Rhea 16120; KEGG R01357; MetaNetX MNXR95136

3. 2-Hydroxybutane-1,2,4-tricarboxylate hydro-lyase
   Homocitrate <-> H2O + cis-Homoaconitate (iAF692)  (cytosol)
   Genes: g.245260.CDS.2038
   MetaNetX MNXR3441

4. (S)-Methylmalonyl-CoA hydrolase
   H2O + (S)-methylmalonyl-CoA(5-) <-> Methylmalonate + CoA + H+  (cytosol)
   Genes: g.245260.CDS.3770
   MetaNetX MNXR84987

5. 3-Oxopropanoate:NADP+ oxidoreductase (decarboxylating, CoA-acetylating)
   CoA + 3-oxopropanoate + NADP+ <-> H+ + Malonyl-CoA + NADPH  (cytosol)
   Genes: g.245260.CDS.1819
   MetaNetX MNXR8994

6. Malonyl CoA pyruvate carboxytransferase
   Malonyl-CoA + Pyruvate <-> Acetyl-CoA + Oxaloacetate  (cytosol)
   Genes: g.245260.CDS.2722
   MetaNetX MNXR14578

7. 2-Methylcitrate Synthase, EC 2.3.3.5
   H2O + Oxaloacetate + Propanoyl-CoA -> 2-methylcitrate(3-) + CoA + H+  (cytosol)
   Genes: g.245260.CDS.1159 or g.245260.CDS.3477
   Rhea 23783; KEGG R00931; MetaNetX MNXR101417

8. 2-methylcitrate dehydratase, EC 4.2.1.79
   2-methylcitrate(3-) -> (Z)-but-2-ene-1,2,3-tricarboxylate + H2O  (cytosol)
   Genes: g.245260.CDS.1543 or g.245260.CDS.1808
   MetaNetX MNXR33677

9. 2-methylisocitrate dehydratase, EC 4.2.1.99
   (Z)-but-2-ene-1,2,3-tricarboxylate + H2O -> (2S,3R)-3-hydroxybutane-1,2,3-tricarboxylate  (cytosol)

10. methylisocitrate lyase, EC 4.1.3.30
   (2S,3R)-3-hydroxybutane-1,2,3-tricarboxylate <-> Pyruvate + Succinate  (cytosol)
   Genes: g.245260.CDS.1025
   MetaNetX MNXR3442

11. S 2 Methyl 3 oxopropanoyl CoA pyruvate carboxyltransferase
   (S)-methylmalonyl-CoA(5-) + Pyruvate <-> Oxaloacetate + Propanoyl-CoA  (cytosol)
   Genes: g.245260.CDS.2722
   MetaNetX MNXR84576

12. Phosphate acetyltransferase, EC 2.3.1.8
   phosphate + Propanoyl-CoA -> CoA + Propanoyl phosphate  (cytosol)
   MetaNetX MNXR4501

13. Propionate kinase, EC 2.7.2.1
   ADP + Propanoyl phosphate <-> ATP + Propionate  (cytosol)
   MetaNetX MNXR4375

14. Acetate Coenzyme A Ligase (ADP-Forming), EC 6.2.1.13
   ATP + CoA + Propionate -> ADP + phosphate + Propanoyl-CoA  (cytosol)
   Genes: g.245260.CDS.3732 and g.245260.CDS.85
   MetaNetX MNXR95221

15. Acetyl Coenzyme A Synthase (Propionate), EC 6.2.1.17
   ATP + CoA + Propionate -> AMP + Propanoyl-CoA + Diphosphate  (cytosol)
   Genes: g.245260.CDS.3732
   MetaNetX MNXR95222